EMBL GEMs Alcanivorax nanhaiticus 19 m 6: Lipids
Organism: Alcanivorax nanhaiticus 19 m 6
5 reactions and 4 genes.
The model file names no subsystems; reactions are grouped by the subsystem or pathway that their identifiers have in BiGG, VMH, KEGG or MetaCyc, so a group may be only a fragment of its pathway.

1. Acetyl CoA C acyltransferase  decanoyl CoA, EC 2.3.1.16
   Acetyl-CoA + Decanoyl CoA <=> 3-Oxododecanoyl-CoA + CoA  (cytosol)
   Genes: WP_035232565.1

2. Acetyl CoA C acyltransferase  dodecanoyl CoA
   Acetyl-CoA + Dodecanoyl CoA n C120CoA <=> 3-Oxotetradecanoyl-CoA + CoA  (cytosol)
   Genes: WP_035232565.1

3. Acyl CoA dehydrogenase  2 methylbutnoyl CoA, EC 1.3.99.2
   O2 + 2 2-Methylbutanoyl-CoA => 2 H2O + 2 Trans-2-Methylbut-2-enoyl-CoA  (cytosol)
   Genes: WP_022983802.1 or WP_035234049.1

4. Acyl CoA dehydrogenase  decanoyl CoA, EC 1.1.1, 1.3.99.3
   NAD+ + Decanoyl CoA <=> Trans-Dec-2-enoyl-CoA + H+ + NADH  (cytosol)
   Genes: WP_035233777.1 or WP_035234049.1

5. Acyl CoA dehydrogenase  dodecanoyl CoA
   NAD+ + Dodecanoyl CoA n C120CoA <=> H+ + NADH + Trans Dodec 2 enoyl CoA  (cytosol)
   Genes: WP_035233777.1 or WP_035234049.1